2583452.3 (emmamglass/ProbioticsAndWomensHealth): Fatty acid biosynthesis
Organism: Amedibacterium intestinale
8 reactions and 5 genes.
The model file names no subsystems; reactions are grouped by the subsystem or pathway that their identifiers have in BiGG, VMH, KEGG or MetaCyc, so a group may be only a fragment of its pathway.
Gene identifiers with a prefix, such as arf:AR1Y2_1285, appear to be sequence matches in KEGG and can belong to other species.

- NADP + R-3-hydroxypalmitoyl-acyl-carrierprotein- + 2 H+ <=> NADPH + 3-oxohexadecanoyl-acp in the cytosol. (3R)-3-Hydroxypalmitoyl-[acyl-carrier-protein]:NADP+ oxidoreductase (EC 1.1.1.100, 2.3.1.85, 2.3.1.86), encoded by arf:AR1Y2_1285 or erm:EYR00_08150 or absi:A9CBEGH2_11210 or fpr:FP2_20820.
- D-3-Hydroxydodecanoyl-[acp] + NADP <=> 3-oxododecanoyl-acp + NADPH in the cytosol. 3-Oxo-Dodecanoyl-[Acyl-Carrier Protein] Reductase (EC 1.1.1.100, 2.3.1.85, 2.3.1.86), encoded by arf:AR1Y2_1285 or erm:EYR00_08150 or absi:A9CBEGH2_11210 or fpr:FP2_20820.
- (R)-3-Hydroxydecanoyl-[acyl-carrier protein] + NADP <=> 3-oxodecanoyl-acp + NADPH + H+ in the cytosol. (3R)-3-Hydroxydecanoyl-[acyl-carrier-protein]:NADP+ oxidoreductase (EC 1.1.1.100, 2.3.1.85, 2.3.1.86), encoded by arf:AR1Y2_1285 or erm:EYR00_08150 or absi:A9CBEGH2_11210 or fpr:FP2_20820.
- (R)-3-Hydroxybutanoyl-[acyl-carrier protein] + NADP <=> Acetoacetyl-ACP + NADPH in the cytosol. (3R)-3-Hydroxybutanoyl-[acyl-carrier protein]:NADP+ oxidoreductase (EC 1.1.1.100, 2.3.1.85, 2.3.1.86), encoded by arf:AR1Y2_1285 or erm:EYR00_08150 or absi:A9CBEGH2_11210 or fpr:FP2_20820.
- HMA + NADP <=> 3-oxotetradecanoyl-acp + NADPH in the cytosol. 3-Oxo-Meristoyl-[Acyl-Carrier Protein] Reductase (EC 1.1.1.100, 2.3.1.85, 2.3.1.86), encoded by arf:AR1Y2_1285 or erm:EYR00_08150 or absi:A9CBEGH2_11210 or fpr:FP2_20820.
- (R)-3-Hydroxyoctanoyl-[acyl-carrier protein] + NADP <=> 3-oxooctanoyl-acp + NADPH + H+ in the cytosol. (3R)-3-Hydroxyoctanoyl-[acyl-carrier-protein]:NADP+ oxidoreductase (EC 1.1.1.100, 2.3.1.85, 2.3.1.86), encoded by arf:AR1Y2_1285 or erm:EYR00_08150 or absi:A9CBEGH2_11210 or fpr:FP2_20820.
- D-3-Hydroxyhexanoyl-[acp] + NADP <=> 3-Oxohexanoyl-[acp] + NADPH in the cytosol. 3-Hydroxyhexanoyl-[Acyl-Carrier Protein] Reductase (EC 1.1.1.100, 2.3.1.85, 2.3.1.86), encoded by arf:AR1Y2_1285 or erm:EYR00_08150 or absi:A9CBEGH2_11210 or fpr:FP2_20820.
- Palmitate + ATP + CoA => Palmitoyl-CoA + PPi + AMP + H+ in the cytosol. Acyl-Coenzyme A Ligase (EC 6.2.1.3), encoded by bgm:CAL15_20670.